Non-phosphorylated Entner-Doudoroff pathway in Lederbergia lenta NCTC4824

Genome GCF_900478165.1 (Bacilli); 6 of 11 orthologous groups present.

- Gdh, Glucose 1-dehydrogenase (COG1063; EC 1.1.1.47): DQN84_RS03990 (WP_066145051.1, 349 aa), DQN84_RS05985 (WP_066140743.1, 377 aa), DQN84_RS07160 (WP_066137058.1, 355 aa), DQN84_RS11950 (WP_066139159.1, 339 aa)
  (1) D-glucose + NADP(+) = D-glucono-1,5-lactone + NADPH + H(+). (2) D-glucose + NAD(+) = D-glucono-1,5-lactone + NADH + H(+)
- Gld, Glucose 1-dehydrogenase (COG2303; EC 1.1.5.9): DQN84_RS03155 (WP_066142512.1, 571 aa)
  a quinone + D-glucose = D-glucono-1,5-lactone + a quinol
- Gnl, Gluconolactonase (COG3386; EC 3.1.1.17): DQN84_RS19920 (WP_111703574.1, 288 aa)
  D-glucono-1,5-lactone + H2O = D-gluconate + H(+)
- GntF, Gluconate kinase (COG1070; EC 2.7.1.12): DQN84_RS11955 (WP_066139163.1, 491 aa), DQN84_RS17475 (WP_066141411.1, 499 aa), DQN84_RS19790 (WP_066143477.1, 490 aa), DQN84_RS20780 (WP_066144673.1, 468 aa)
  D-gluconate + ATP = 6-phospho-D-gluconate + ADP + H(+)
- Gad, Gluconate dehydratase (COG4948; EC 4.2.1.39): DQN84_RS02540 (WP_066142833.1, 368 aa), DQN84_RS05560 (WP_066136311.1, 365 aa), DQN84_RS11890 (WP_066141011.1, 382 aa)
  D-gluconate = 2-dehydro-3-deoxy-D-gluconate + H2O
- GarK, Glycerate 2-kinase (COG1929; EC 2.7.1.165): DQN84_RS03355 (WP_066143379.1, 375 aa), DQN84_RS12325 (WP_274379909.1, 66 aa)
  (R)-glycerate + ATP = (2R)-2-phosphoglycerate + ADP + H(+)
Not found in this genome: GntK (COG3265), CutA (COG1529), CutB (COG1319), CutC (COG2080), GckA (COG2379)
